# beta-Alanine metabolism - Gracilibacillus caseinilyticus
KEGG pathway gcs00410
Organism: Gracilibacillus caseinilyticus (Prokaryotes > Bacteria > Bacilli > Gracilibacillus)
Derived from the reference map by orthology, which does not show that the pathway is active here.
Class: Metabolism > Metabolism of other amino acids

## Reactions
- beta-Alanine => Pantothenate. ATP + (R)-Pantoate + beta-Alanine <=> AMP + Diphosphate + Pantothenate (R02473, EC 6.3.2.1). Catalysed by pantoate--beta-alanine ligase: panC (MUN88_16275).
- L-Aspartate => beta-Alanine. L-Aspartate <=> beta-Alanine + CO2 (R00489, EC 4.1.1.11). Catalysed by aspartate 1-decarboxylase: MUN88_16280.
- 3-Ureidopropionate <=> beta-Alanine. 3-Ureidopropionate + H2O <=> beta-Alanine + CO2 + Ammonia (R00905, EC 3.5.1.6). Catalysed by beta-ureidopropionase / N-carbamoyl-L-amino-acid hydrolase: MUN88_01960.
- 3-Aminopropanal => beta-Alanine. 3-Aminopropanal + NAD+ + H2O <=> beta-Alanine + NADH + H+ (R00904, EC 1.2.1.3). Catalysed by aldehyde dehydrogenase (NAD+): MUN88_10580, MUN88_18845.
- 4-Aminobutyraldehyde => 4-Aminobutanoate. 4-Aminobutyraldehyde + NAD+ + H2O <=> 4-Aminobutanoate + NADH + H+ (R02549, EC 1.2.1.3). Catalysed by aldehyde dehydrogenase (NAD+): MUN88_10580, MUN88_18845.
- 1,3-Diaminopropane => 3-Aminopropanal. 1,3-Diaminopropane + Oxygen + H2O <=> 3-Aminopropanal + Ammonia + Hydrogen peroxide (R03139, EC 1.4.3.21). Catalysed by primary-amine oxidase: MUN88_10975.
